A KEGG organism pathway
Organism: Shewanella sp. FDAARGOS_354 (Prokaryotes > Bacteria > other Gammaproteobacteria > Shewanella)
The steps and any description are KEGG's general ones. This genome's genes are matched to them by orthology.

[Reaction sequence 1]
(1) L-Aspartate => Iminoaspartate. L-Aspartate + Oxygen <=> Iminoaspartate + Hydrogen peroxide (R00481, EC 1.4.3.16). Catalysed by L-aspartate oxidase: CEQ32_09260.
(2) Iminoaspartate => Quinolinate. Quinolinate + 2 H2O + Orthophosphate <=> Iminoaspartate + Glycerone phosphate (R04292, EC 2.5.1.72). Catalysed by quinolinate synthase: CEQ32_04315.
(3) Quinolinate => Nicotinate D-ribonucleotide. Nicotinate D-ribonucleotide + Diphosphate + CO2 <=> Quinolinate + 5-Phospho-alpha-D-ribose 1-diphosphate (R03348, EC 2.4.2.19). Catalysed by nicotinate-nucleotide pyrophosphorylase (carboxylating): CEQ32_14000.
(4) Nicotinate D-ribonucleotide <=> Deamino-NAD+. ATP + Nicotinate D-ribonucleotide <=> Diphosphate + Deamino-NAD+ (R03005, EC 2.7.7.18). Catalysed by nicotinate-nucleotide adenylyltransferase: CEQ32_10730.
(5) Deamino-NAD+ => NAD+. ATP + Deamino-NAD+ + Ammonia <=> AMP + Diphosphate + NAD+ (R00189, EC 6.3.1.5). Catalysed by NAD+ synthase: nadE (CEQ32_06180).

[Further reactions]
  Succinate semialdehyde => Succinate. Succinate semialdehyde + NAD+ + H2O <=> Succinate + NADH + H+ (R00713, EC 1.2.1.16). Catalysed by succinate-semialdehyde dehydrogenase / glutarate-semialdehyde dehydrogenase: CEQ32_09565.
  Succinate semialdehyde => Succinate. Succinate semialdehyde + NADP+ + H2O <=> Succinate + NADPH + H+ (R00714, EC 1.2.1.16, 1.2.1.79). Catalysed by succinate-semialdehyde dehydrogenase / glutarate-semialdehyde dehydrogenase: CEQ32_09565.
  Nicotinate D-ribonucleotide => Nicotinate D-ribonucleoside. Nicotinate D-ribonucleotide + H2O <=> Nicotinate D-ribonucleoside + Orthophosphate (R03346, EC 3.1.3.5). Catalysed by 5'-nucleotidase: CEQ32_22485; 5'-nucleotidase: CEQ32_02630; 5'/3'-nucleotidase: CEQ32_21895; 5'-nucleotidase / UDP-sugar diphosphatase: ushA (CEQ32_06275).
  Nicotinate D-ribonucleoside <=> Nicotinate. Nicotinate D-ribonucleoside + Orthophosphate <=> Nicotinate + alpha-D-Ribose 1-phosphate + H+ (R02295, EC 2.4.2.1). Catalysed by purine-nucleoside phosphorylase: deoD (CEQ32_02865), deoD (CEQ32_09810).
  Deamino-NAD+ => Nicotinate D-ribonucleotide. Deamino-NAD+ + H2O <=> AMP + Nicotinate D-ribonucleotide (R03004, EC 3.6.1.9). Catalysed by nucleoside triphosphate diphosphatase: CEQ32_21860.
  NAD+ => Nicotinamide D-ribonucleotide. NAD+ + H2O <=> AMP + Nicotinamide D-ribonucleotide (R00103, EC 3.6.1.9). Catalysed by nucleoside triphosphate diphosphatase: CEQ32_21860.
  Nicotinamide D-ribonucleotide <=> NAD+. ATP + Nicotinamide D-ribonucleotide <=> Diphosphate + NAD+ (R00137, EC 2.7.7.18). Catalysed by nicotinate-nucleotide adenylyltransferase: CEQ32_10730.
  NAD+ => NADP+. ATP + NAD+ <=> ADP + NADP+ (R00104, EC 2.7.1.23). Catalysed by NAD+ kinase: CEQ32_08545.
  NAD+ => Nicotinamide. NAD+ + Histone N6-acetyl-L-lysine + H2O <=> Nicotinamide + Histone-L-lysine + O-Acetyl-ADP-ribose + H+ (R10633, EC 2.3.1.286). Catalysed by NAD-dependent protein deacetylase/lipoamidase: CEQ32_06585.
  NAD+ => Nicotinamide. NAD+ + Protein N6-acetyl-L-lysine + H2O <=> Nicotinamide + Protein lysine + O-Acetyl-ADP-ribose + H+ (R10634, EC 2.3.1.286). Catalysed by NAD-dependent protein deacetylase/lipoamidase: CEQ32_06585.
  NAD+ <=> NADP+. NADPH + NAD+ + H+ <=> NADP+ + NADH + H+ (R13176, EC 7.1.1.1). Catalysed by proton-translocating NAD(P)+ transhydrogenase subunit alpha: CEQ32_20740; proton-translocating NAD(P)+ transhydrogenase subunit beta: CEQ32_20735.
  Nicotinamide D-ribonucleotide <=> Nicotinamide. Nicotinamide D-ribonucleotide + Diphosphate <=> Nicotinamide + 5-Phospho-alpha-D-ribose 1-diphosphate (R01271, EC 2.4.2.12). Catalysed by nicotinamide phosphoribosyltransferase: CEQ32_06350.
  Nicotinamide D-ribonucleotide => Nicotinate D-ribonucleotide. Nicotinamide D-ribonucleotide + H2O <=> Nicotinate D-ribonucleotide + Ammonia (R02322, EC 3.5.1.42). Catalysed by nicotinamide-nucleotide amidase: CEQ32_17475.
  Nicotinamide D-ribonucleotide => Nicotinamide-beta-riboside. Nicotinamide D-ribonucleotide + H2O <=> Nicotinamide-beta-riboside + Orthophosphate (R02323, EC 3.1.3.5). Catalysed by 5'-nucleotidase: CEQ32_22485; 5'-nucleotidase: CEQ32_02630; 5'/3'-nucleotidase: CEQ32_21895; 5'-nucleotidase / UDP-sugar diphosphatase: ushA.
  Nicotinamide-beta-riboside <=> Nicotinamide. Nicotinamide-beta-riboside + Orthophosphate <=> Nicotinamide + alpha-D-Ribose 1-phosphate (R02294, EC 2.4.2.1). Catalysed by purine-nucleoside phosphorylase: deoD.

[Compounds on the reference map, across all species]
NAD+; NADP+; Pyruvate; Succinate; L-Aspartate; Glycerone phosphate; Fumarate; Nicotinamide; Propanoate; Succinate semialdehyde; Nicotinate; 4-Aminobutanoate; Nicotinamide D-ribonucleotide; Nicotine; Deamino-NAD+; 2,3-Dimethylmaleate; 6-Hydroxynicotinate; (S)-6-Hydroxynicotine; 2,5-Dihydroxypyridine; Nicotinate D-ribonucleotide; 6-Hydroxypseudooxynicotine; Maleic acid; Maleamate; Methylitaconate; 1-Methylnicotinamide; 2-Methyleneglutarate; (R)-6-Hydroxynicotine; 2,6-Dihydroxypyridine; Nicotinamide-beta-riboside; 2,3,6-Trihydroxypyridine; (2R,3S)-2,3-Dimethylmalate; Quinolinate; 6-Oxo-1,4,5,6-tetrahydronicotinate; Nicotinurate; Iminoaspartate; Nicotinate D-ribonucleoside; N1-Methyl-2-pyridone-5-carboxamide; N1-Methyl-4-pyridone-5-carboxamide; 1-Methylpyrrolinium; 2,6-Dihydroxynicotinate; 2,6-Dihydroxypseudooxynicotine; 4-Methylaminobutyrate; 2,6-Dihydroxy-N-methylmyosmine; Blue pigment; 2-Formylglutarate; (R)-Nicotine; (S)-2-(Hydroxymethyl)glutarate; N-Formylmaleamic acid; 4-Oxo-1-(3-pyridyl)-1-butanone; 3-Succinoylpyridine; 6-Hydroxy-3-succinoylpyridine; Pseudooxynicotine; 3,3'-Bipyridine-2,2',5,5',6,6'-hexol; 5-(N-Methyl-4,5-dihydro-1H-pyrrol-2-yl)pyridin-2-ol; N-Methylmyosmine

The pathway described above: Nicotinate and nicotinamide metabolism - Shewanella sp. FDAARGOS_354
KEGG pathway shf00760
Class: Metabolism > Metabolism of cofactors and vitamins

[Modules complete in this genome]
  NAD biosynthesis, aspartate => quinolinate => NAD (M00115)

[Related pathways]
  Citrate cycle (TCA cycle); Alanine, aspartate and glutamate metabolism; Tryptophan metabolism; Pyruvate metabolism; C5-Branched dibasic acid metabolism
